Organism: Oryza brachyantha
Source: MapMan bin assignment (PLAZA 5.0)

Genes assigned to this bin (1):
- LOC102700508 (ubiquitin-conjugating enzyme E2 32)

MapMan bin: Protein homeostasis > ubiquitin-proteasome system > N-degron pathways > Ac/N-degron pathway > Doa10 E3 ubiquitin ligase complex > E2 ubiquitin-conjugating component Ubc32
Identifier: 19.2.1.1.1.2
Parent bin: Protein homeostasis > ubiquitin-proteasome system > N-degron pathways > Ac/N-degron pathway > Doa10 E3 ubiquitin ligase complex
